Glutamine biosynthesis in Candidatus Protochlamydia naegleriophila KNic

Genome GCF_001499655.1 (Chlamydiota); 2 of 6 orthologous groups present.

- GdhA, Glutamate dehydrogenase (COG0334; EC 1.4.1.2;EC 1.4.1.4): PNK_RS01220 (WP_032124884.1, 361 aa)
  L-glutamate + NAD(+) + H2O = 2-oxoglutarate + NH4(+) + NADH + H(+); L-glutamate + NADP(+) + H2O = 2-oxoglutarate + NH4(+) + NADPH + H(+)
- GltD, NADPH-dependent glutamate synthase small chain (COG0493; EC 1.4.1.13): PNK_RS00120 (WP_059059507.1, 614 aa)
  2 L-glutamate + NADP(+) = L-glutamine + 2-oxoglutarate + NADPH + H(+)
Not found in this genome: GlnA (COG0174), GltB1 (COG0067), GltB2 (COG0069), GltB3 (COG0070)
